# Purine metabolism - Dissulfurispira thermophila
KEGG pathway dtp00230
Organism: Dissulfurispira thermophila (Prokaryotes > Bacteria > Nitrospirota > Dissulfurispira)
The steps and any description are KEGG's general ones. This genome's genes are matched to them by orthology.
Class: Metabolism > Nucleotide metabolism

Guanine ribonucleotide biosynthesis, IMP => GDP,GTP (module M00050, complete in this genome)
(1) IMP => Xanthosine 5'-phosphate. IMP + NAD+ + H2O <=> Xanthosine 5'-phosphate + NADH + H+ (R01130, EC 1.1.1.205). Catalysed by IMP dehydrogenase: guaB (JZK55_21150).
(2) Xanthosine 5'-phosphate => GMP. ATP + Xanthosine 5'-phosphate + Ammonia <=> AMP + Diphosphate + GMP (R01230, EC 6.3.5.2). Catalysed by GMP synthase (glutamine-hydrolysing): guaA (JZK55_21140). Alternatively: ATP + Xanthosine 5'-phosphate + L-Glutamine + H2O <=> AMP + Diphosphate + GMP + L-Glutamate (R01231, EC 6.3.5.2). Catalysed by GMP synthase (glutamine-hydrolysing): guaA.
(3) GMP <=> GDP. ATP + GMP <=> ADP + GDP (R00332, EC 2.7.4.8). Catalysed by guanylate kinase: gmk (JZK55_21290).
(4) GDP <=> GTP. ATP + GDP <=> ADP + GTP (R00330, EC 2.7.4.6). Catalysed by nucleoside-diphosphate kinase: ndk (JZK55_10730).

Adenine ribonucleotide biosynthesis, IMP => ADP,ATP (module M00049, complete in this genome)
(1) IMP => N6-(1,2-Dicarboxyethyl)-AMP. GTP + IMP + L-Aspartate <=> GDP + Orthophosphate + N6-(1,2-Dicarboxyethyl)-AMP (R01135, EC 6.3.4.4). Catalysed by adenylosuccinate synthase: purA (JZK55_00160).
(2) N6-(1,2-Dicarboxyethyl)-AMP => AMP. N6-(1,2-Dicarboxyethyl)-AMP <=> Fumarate + AMP (R01083, EC 4.3.2.2). Catalysed by adenylosuccinate lyase: purB (JZK55_22370).
(3) AMP <=> ADP. ATP + AMP <=> 2 ADP (R00127, EC 2.7.4.3). Catalysed by adenylate kinase: adk (JZK55_21830).
(4) ADP <=> ATP. ATP + NDP <=> ADP + Nucleoside triphosphate (R00331, EC 2.7.4.6). Catalysed by nucleoside-diphosphate kinase: ndk.

De novo purine biosynthesis, PRPP + glutamine => IMP (module M00048, partly present)
(1) 5-Phospho-alpha-D-ribose 1-diphosphate + L-Glutamine => 5-Phosphoribosylamine. 5-Phosphoribosylamine + Diphosphate + L-Glutamate <=> L-Glutamine + 5-Phospho-alpha-D-ribose 1-diphosphate + H2O (R01072, EC 2.4.2.14). Catalysed by amidophosphoribosyltransferase: purF (JZK55_00940).
(2) 5-Phosphoribosylamine => 5'-Phosphoribosylglycinamide. ATP + 5-Phosphoribosylamine + Glycine <=> ADP + Orthophosphate + 5'-Phosphoribosylglycinamide (R04144, EC 6.3.4.13). Catalysed by phosphoribosylamine---glycine ligase: purD (JZK55_05920).
(3) 5'-Phosphoribosylglycinamide => 5'-Phosphoribosyl-N-formylglycinamide. 10-Formyltetrahydrofolate + 5'-Phosphoribosylglycinamide <=> Tetrahydrofolate + 5'-Phosphoribosyl-N-formylglycinamide (R04325, EC 2.1.2.2). Catalysed by phosphoribosylglycinamide formyltransferase 1: purN (JZK55_12810).
(4) 5'-Phosphoribosyl-N-formylglycinamide => 2-(Formamido)-N1-(5'-phosphoribosyl)acetamidine. ATP + 5'-Phosphoribosyl-N-formylglycinamide + L-Glutamine + H2O <=> ADP + Orthophosphate + 2-(Formamido)-N1-(5'-phosphoribosyl)acetamidine + L-Glutamate (R04463, EC 6.3.5.3). Catalysed by phosphoribosylformylglycinamidine synthase: purL (JZK55_06000).
(5) 2-(Formamido)-N1-(5'-phosphoribosyl)acetamidine => Aminoimidazole ribotide. ATP + 2-(Formamido)-N1-(5'-phosphoribosyl)acetamidine <=> ADP + Orthophosphate + Aminoimidazole ribotide (R04208, EC 6.3.3.1). Catalysed by phosphoribosylformylglycinamidine cyclo-ligase: purM (JZK55_13190).
(6) Aminoimidazole ribotide => 5-Carboxyamino-1-(5-phospho-D-ribosyl)imidazole. Reaction R07404. No gene is listed for this step.
(7) 5-Carboxyamino-1-(5-phospho-D-ribosyl)imidazole <=> 1-(5-Phospho-D-ribosyl)-5-amino-4-imidazolecarboxylate (R07405, EC 5.4.99.18). Catalysed by 5-(carboxyamino)imidazole ribonucleotide mutase: purE (JZK55_03800).
(8) 1-(5-Phospho-D-ribosyl)-5-amino-4-imidazolecarboxylate <=> 1-(5'-Phosphoribosyl)-5-amino-4-(N-succinocarboxamide)-imidazole. ATP + 1-(5-Phospho-D-ribosyl)-5-amino-4-imidazolecarboxylate + L-Aspartate <=> ADP + Orthophosphate + 1-(5'-Phosphoribosyl)-5-amino-4-(N-succinocarboxamide)-imidazole (R04591, EC 6.3.2.6). Catalysed by phosphoribosylaminoimidazole-succinocarboxamide synthase: purC (JZK55_03900).
(9) 1-(5'-Phosphoribosyl)-5-amino-4-(N-succinocarboxamide)-imidazole <=> 1-(5'-Phosphoribosyl)-5-amino-4-imidazolecarboxamide. 1-(5'-Phosphoribosyl)-5-amino-4-(N-succinocarboxamide)-imidazole <=> Fumarate + 1-(5'-Phosphoribosyl)-5-amino-4-imidazolecarboxamide (R04559, EC 4.3.2.2). Catalysed by adenylosuccinate lyase: purB.
(10) 1-(5'-Phosphoribosyl)-5-amino-4-imidazolecarboxamide => 1-(5'-Phosphoribosyl)-5-formamido-4-imidazolecarboxamide. 10-Formyltetrahydrofolate + 1-(5'-Phosphoribosyl)-5-amino-4-imidazolecarboxamide <=> Tetrahydrofolate + 1-(5'-Phosphoribosyl)-5-formamido-4-imidazolecarboxamide (R04560, EC 2.1.2.3). Catalysed by phosphoribosylaminoimidazolecarboxamide formyltransferase / IMP cyclohydrolase: purH (JZK55_05900).
(11) 1-(5'-Phosphoribosyl)-5-formamido-4-imidazolecarboxamide <=> IMP. IMP + H2O <=> 1-(5'-Phosphoribosyl)-5-formamido-4-imidazolecarboxamide (R01127, EC 3.5.4.10). Catalysed by phosphoribosylaminoimidazolecarboxamide formyltransferase / IMP cyclohydrolase: purH.

Deoxyribonucleotide biosynthesis, ADP/GDP/CDP/UDP => dATP/dGTP/dCTP/dUTP (module M00053, partly present)
(1) ADP => dADP. dADP + Thioredoxin disulfide + H2O <=> Thioredoxin + ADP (R02017, EC 1.17.4.1). Catalysed by ribonucleoside-diphosphate reductase alpha chain: JZK55_01860, JZK55_10630.
(2) dADP <=> dATP. ATP + dADP <=> ADP + dATP (R01137, EC 2.7.4.6). Catalysed by nucleoside-diphosphate kinase: ndk.
(3) New starting compound: GDP => dGDP. dGDP + Thioredoxin disulfide + H2O <=> GDP + Thioredoxin (R02019, EC 1.17.4.1). Catalysed by ribonucleoside-diphosphate reductase alpha chain: JZK55_01860, JZK55_10630.
(4) dGDP <=> dGTP. ATP + dGDP <=> ADP + dGTP (R01857, EC 2.7.4.6). Catalysed by nucleoside-diphosphate kinase: ndk.
(5) New starting compound: CDP => dCDP. dCDP + Thioredoxin disulfide + H2O <=> Thioredoxin + CDP (R02024, EC 1.17.4.1). Catalysed by ribonucleoside-diphosphate reductase alpha chain: JZK55_01860, JZK55_10630.
(6) dCDP => dCTP. ATP + dCDP <=> ADP + dCTP (R02326, EC 2.7.4.6). Catalysed by nucleoside-diphosphate kinase: ndk.
(7) New starting compound: UDP => dUDP. dUDP + Thioredoxin disulfide + H2O <=> Thioredoxin + UDP (R02018, EC 1.17.4.1). Catalysed by ribonucleoside-diphosphate reductase alpha chain: JZK55_01860, JZK55_10630.
(8) dUDP => dUTP. ATP + dUDP <=> ADP + dUTP (R02331, EC 2.7.4.6). Catalysed by nucleoside-diphosphate kinase: ndk.

Adenine ribonucleotide degradation, AMP => Urate (module M00958, partly present)
(1) AMP => IMP. Reaction R00181. No gene is listed for this step.
(2) IMP => Inosine. IMP + H2O <=> Inosine + Orthophosphate (R01126, EC 3.1.3.5, 3.1.3.-). Catalysed by 5'/3'-nucleotidase: surE (JZK55_22520); GMP/IMP 5'-nucleotidase: JZK55_07230.
(3) From the substrate of step 1: AMP => Adenosine. AMP + H2O <=> Adenosine + Orthophosphate (R00183, EC 3.1.3.5). Catalysed by 5'/3'-nucleotidase: surE.
(4) Adenosine => Inosine. Adenosine + H2O <=> Inosine + Ammonia (R01560, EC 3.5.4.4). Catalysed by purine-nucleoside/S-methyl-5'-thioadenosine phosphorylase / adenosine deaminase: JZK55_18510.
(5) Inosine <=> Hypoxanthine. Inosine + Orthophosphate <=> Hypoxanthine + alpha-D-Ribose 1-phosphate (R01863, EC 2.4.2.1). Catalysed by purine-nucleoside/S-methyl-5'-thioadenosine phosphorylase / adenosine deaminase: JZK55_18510.
(6) Hypoxanthine => Xanthine. Reaction R01768 or R01769. No gene is listed for this step.
(7) Xanthine => Urate. Reaction R02103 or R02107. No gene is listed for this step.

Guanine ribonucleotide degradation, GMP => Urate (module M00959, partly present)
(1) GMP => Guanosine. GMP + H2O <=> Guanosine + Orthophosphate (R01227, EC 3.1.3.5, 3.1.3.-). Catalysed by 5'/3'-nucleotidase: surE; GMP/IMP 5'-nucleotidase: JZK55_07230.
(2) Guanosine <=> Guanine. Guanosine + Orthophosphate <=> Guanine + alpha-D-Ribose 1-phosphate (R02147, EC 2.4.2.1). Catalysed by purine-nucleoside/S-methyl-5'-thioadenosine phosphorylase / adenosine deaminase: JZK55_18510.
(3) Guanine => Xanthine. Reaction R01676. No gene is listed for this step.
(4) Xanthine => Urate. Reaction R02103 or R02107. No gene is listed for this step.

Further reactions
  D-Ribose 5-phosphate => 5-Phospho-alpha-D-ribose 1-diphosphate. ATP + D-Ribose 5-phosphate <=> AMP + 5-Phospho-alpha-D-ribose 1-diphosphate (R01049, EC 2.7.6.1). Catalysed by ribose-phosphate pyrophosphokinase: prs (JZK55_12980).
  1-(5'-Phosphoribosyl)-5-amino-4-imidazolecarboxamide <=> 5-Amino-4-imidazolecarboxyamide. 1-(5'-Phosphoribosyl)-5-amino-4-imidazolecarboxamide + Diphosphate <=> 5-Amino-4-imidazolecarboxyamide + 5-Phospho-alpha-D-ribose 1-diphosphate (R04378, EC 2.4.2.7). Catalysed by adenine phosphoribosyltransferase: apt (JZK55_05410).
  Hypoxanthine => IMP. IMP + Diphosphate <=> Hypoxanthine + 5-Phospho-alpha-D-ribose 1-diphosphate (R01132, EC 2.4.2.8). Catalysed by hypoxanthine phosphoribosyltransferase: hpt (JZK55_14340).
  dAMP <=> dADP. ATP + dAMP <=> ADP + dADP (R01547, EC 2.7.4.3). Catalysed by adenylate kinase: adk.
  dAMP <=> Deoxyadenosine. dAMP + H2O <=> Deoxyadenosine + Orthophosphate (R02088, EC 3.1.3.5). Catalysed by 5'/3'-nucleotidase: surE.
  AMP <=> Adenine. AMP + Diphosphate <=> Adenine + 5-Phospho-alpha-D-ribose 1-diphosphate (R00190, EC 2.4.2.7). Catalysed by adenine phosphoribosyltransferase: apt.
  Adenosine <=> AMP. ATP + Adenosine <=> ADP + AMP (R00185, EC 2.7.1.20). Catalysed by adenosine kinase: JZK55_00040.
  Adenosine <=> Adenine. Adenosine + Orthophosphate <=> Adenine + alpha-D-Ribose 1-phosphate (R01561, EC 2.4.2.1). Catalysed by purine-nucleoside/S-methyl-5'-thioadenosine phosphorylase / adenosine deaminase: JZK55_18510.
  Xanthine => Xanthosine 5'-phosphate. Xanthosine 5'-phosphate + Diphosphate <=> Xanthine + 5-Phospho-alpha-D-ribose 1-diphosphate (R02142, EC 2.4.2.8). Catalysed by hypoxanthine phosphoribosyltransferase: hpt.
  Xanthosine 5'-phosphate => Xanthosine. Xanthosine 5'-phosphate + H2O <=> Xanthosine + Orthophosphate (R02719, EC 3.1.3.5). Catalysed by 5'/3'-nucleotidase: surE.
  ATP => AMP. ATP + H2O <=> AMP + Diphosphate (R00087, EC 3.6.1.9). Catalysed by nucleoside triphosphate diphosphatase: JZK55_03910.
  ATP => 3',5'-Cyclic AMP. ATP <=> 3',5'-Cyclic AMP + Diphosphate (R00089, EC 4.6.1.1). Catalysed by adenylate cyclase: JZK55_09530, JZK55_23790.
  Guanine => GMP. GMP + Diphosphate <=> Guanine + 5-Phospho-alpha-D-ribose 1-diphosphate (R01229, EC 2.4.2.8). Catalysed by hypoxanthine phosphoribosyltransferase: hpt.
  dGTP => dGMP. dGTP + H2O <=> dGMP + Diphosphate (R01855, EC 3.6.1.-). Catalysed by XTP/dITP diphosphohydrolase: JZK55_21840.
  dGMP <=> Deoxyguanosine. dGMP + H2O <=> Deoxyguanosine + Orthophosphate (R01968, EC 3.1.3.5). Catalysed by 5'/3'-nucleotidase: surE.
  dGMP <=> dGDP. ATP + dGMP <=> ADP + dGDP (R02090, EC 2.7.4.8). Catalysed by guanylate kinase: gmk.
  N6-Succino-2-amino-2'-deoxyadenylate => dZMP. N6-Succino-2-amino-2'-deoxyadenylate <=> dZMP + Fumarate (R12851, EC 4.3.2.2). Catalysed by adenylosuccinate lyase: purB.
  dZMP => dZDP. dZMP + ATP <=> dZDP + ADP (R12852, EC 2.7.4.8). Catalysed by guanylate kinase: gmk.
  dZDP => dZTP. dZDP + ATP <=> dZTP + ADP (R12853, EC 2.7.4.6). Catalysed by nucleoside-diphosphate kinase: ndk.
  dGTP => Deoxyguanosine. dGTP + H2O <=> Deoxyguanosine + Triphosphate (R01856, EC 3.1.5.1). Catalysed by dGTPase: JZK55_00230.
  GTP => GMP. GTP + H2O <=> GMP + Diphosphate (R00426, EC 3.6.1.9). Catalysed by nucleoside triphosphate diphosphatase: JZK55_03910.
  GTP => Guanosine 3'-diphosphate 5'-triphosphate. ATP + GTP <=> AMP + Guanosine 3'-diphosphate 5'-triphosphate (R00429, EC 2.7.6.5). Catalysed by GTP diphosphokinase / guanosine-3',5'-bis(diphosphate) 3'-diphosphatase: JZK55_04850.
  Guanosine 3'-diphosphate 5'-triphosphate <=> Guanosine 3',5'-bis(diphosphate). Guanosine 3'-diphosphate 5'-triphosphate + H2O <=> Guanosine 3',5'-bis(diphosphate) + Orthophosphate (R03409, EC 3.6.1.11, 3.6.1.40). Catalysed by exopolyphosphatase / guanosine-5'-triphosphate,3'-diphosphate pyrophosphatase: JZK55_11890.
  Guanosine 3',5'-bis(diphosphate) <=> GDP. Guanosine 3',5'-bis(diphosphate) + H2O <=> GDP + Diphosphate (R00336, EC 3.1.7.2). Catalysed by GTP diphosphokinase / guanosine-3',5'-bis(diphosphate) 3'-diphosphatase: JZK55_04850.
  GTP => 3',5'-Cyclic GMP. GTP <=> 3',5'-Cyclic GMP + Diphosphate (R00434, EC 4.6.1.1). Catalysed by adenylate cyclase: JZK55_09530, JZK55_23790.
  IDP <=> ITP. ATP + IDP <=> ADP + ITP (R00722, EC 2.7.4.6). Catalysed by nucleoside-diphosphate kinase: ndk.
  ITP => IMP. ITP + H2O <=> IMP + Diphosphate (R00720, EC 3.6.1.66). Catalysed by XTP/dITP diphosphohydrolase: JZK55_21840; nucleoside triphosphate diphosphatase: JZK55_03910.
  XTP => Xanthosine 5'-phosphate. XTP + H2O <=> Xanthosine 5'-phosphate + Diphosphate (R02720, EC 3.6.1.66). Catalysed by XTP/dITP diphosphohydrolase: JZK55_21840.
  dIDP <=> dITP. ATP + dIDP <=> ADP + dITP (R03530, EC 2.7.4.6). Catalysed by nucleoside-diphosphate kinase: ndk.
  dITP => 2'-Deoxyinosine 5'-phosphate. dITP + H2O <=> 2'-Deoxyinosine 5'-phosphate + Diphosphate (R03531, EC 3.6.1.66). Catalysed by XTP/dITP diphosphohydrolase: JZK55_21840.
  2',3'-Cyclic AMP => 3'-AMP. 2',3'-Cyclic AMP + H2O <=> 3'-AMP (R03537, EC 3.1.4.16). Catalysed by 2',3'-cyclic-nucleotide 2'-phosphodiesterase: JZK55_12900.
  3'-AMP => Adenosine. 3'-AMP + H2O <=> Adenosine + Orthophosphate (R01562, EC 3.1.3.6). Catalysed by 5'/3'-nucleotidase: surE.
  2',3'-Cyclic GMP => Guanosine 3'-phosphate. 2',3'-Cyclic GMP + H2O <=> Guanosine 3'-phosphate (R05135, EC 3.1.4.16). Catalysed by 2',3'-cyclic-nucleotide 2'-phosphodiesterase: JZK55_12900.
  Guanosine 3'-phosphate => Guanosine. Guanosine 3'-phosphate + H2O <=> Guanosine + Orthophosphate (R02148, EC 3.1.3.6). Catalysed by 5'/3'-nucleotidase: surE.
  Sulfate => Adenylyl sulfate. ATP + Sulfate <=> Diphosphate + Adenylyl sulfate (R00529, EC 2.7.7.4). Catalysed by sulfate adenylyltransferase: sat (JZK55_21820).
  Adenylyl sulfate => 3'-Phosphoadenylyl sulfate. ATP + Adenylyl sulfate <=> ADP + 3'-Phosphoadenylyl sulfate (R00509, EC 2.7.1.25). Catalysed by adenylylsulfate kinase: cysC (JZK55_01310).

Modules complete in this genome
  Adenine ribonucleotide biosynthesis, IMP => ADP,ATP (M00049)
  Guanine ribonucleotide biosynthesis, IMP => GDP,GTP (M00050)
  PRPP biosynthesis, ribose-5P => PRPP (M00005)
